Nitrospiraceae bacterium isolate NOB02 (Dengtongchu/Genome-metabolic-model): Iron uptake and metabolism
Organism: Nitrospiraceae bacterium
9 reactions and 7 genes.
The model file names no subsystems; reactions are grouped by the subsystem or pathway that their identifiers have in BiGG, VMH, KEGG or MetaCyc, so a group may be only a fragment of its pathway.

reaction | equation | compartment | EC | gene rule | PMID
CMCBTFtonex: Carboxymycobactin transport via ton system  extracellular | Iron(III) chelated carboxymycobactin T (R=8 carbon, final carbon is carboxyl group) [extracellular space] + H+ [periplasm] → Iron(III) chelated carboxymycobactin T (R=8 carbon, final carbon is carboxyl group) [periplasm] + H+ [cytosol] | several | - | MEX5282583_1 and MEX5282674_1 | -
CMCBTFabcpp: Carboxymycobactin transport via ABC system  periplasm | ATP [cytosol] + Iron(III) chelated carboxymycobactin T (R=8 carbon, final carbon is carboxyl group) [periplasm] + H2O [cytosol] → ADP [cytosol] + Iron(III) chelated carboxymycobactin T (R=8 carbon, final carbon is carboxyl group) [cytosol] + H+ [cytosol] + Phosphate [cytosol] | several | - | MEX5281917_1 | -
CMCBTFtpp: Carboxymycobactin secretion  to periplasm | Carboxymycobactin T (R=8 carbon, final carbon is carboxyl group) [cytosol] + H+ [periplasm] → Carboxymycobactin T (R=8 carbon, final carbon is carboxyl group) [periplasm] + H+ [cytosol] | several | - | - | -
CMCBTFtex: Carboxymycobactin secretion  to extracellular | Carboxymycobactin T (R=8 carbon, final carbon is carboxyl group) [periplasm] + H+ [periplasm] → Carboxymycobactin T (R=8 carbon, final carbon is carboxyl group) [extracellular space] + H+ [cytosol] | several | - | - | -
FE3DCIT2abcpp: Iron transport from ferric dicitrate via ABC system  periplasm | ATP [cytosol] + Fe(III)dicitrate [periplasm] + H2O [cytosol] → ADP [cytosol] + Fe(III)dicitrate [cytosol] + H+ [cytosol] + Phosphate [cytosol] | several | - | MEX5281917_1 | -
FE3PYOVD2tonex: Ferrypioverdine  Pputida specific  Ton dependent transport | Ferrypyoverdine P putida KT2440 specific [extracellular space] + H+ [periplasm] → Ferrypyoverdine P putida KT2440 specific [periplasm] + H+ [cytosol] | several | - | (MEX5282583_1 and MEX5282674_1) or (MEX5280450_1 and MEX5282583_1 and MEX5282674_1) | -
FE3PYOVDDR2: Ferrypyoverdine  dissociation reduction  Pputida specific | 2 Ferrypyoverdine P putida KT2440 specific + Reduced pyrroloquinoline-quinone ⇌ 2 Fe2+ + 2 H+ + Pyrroloquinoline-quinone + 2 Pyoverdine P putida specific | periplasm | - | - | -
PYOVD2tex: Pyoverdine export system | ATP [cytosol] + H2O [cytosol] + Pyoverdine P putida specific [periplasm] → ADP [cytosol] + H+ [cytosol] + Phosphate [cytosol] + Pyoverdine P putida specific [extracellular space] | several | - | MEX5280660_1 and MEX5280661_1 and MEX5280957_1 | -
FE3PYOVDL2: Ferripyoverdine complex formation  P putida KT2440 specific | Iron (Fe3+) + Pyoverdine P putida specific ⇌ Ferrypyoverdine P putida KT2440 specific | extracellular space | - | none (spontaneous) | -